Lysine biosynthesis - Syntrophus buswellii
KEGG pathway sbus00300
Organism: Syntrophus buswellii (Prokaryotes > Bacteria > Thermodesulfobacteriota > Syntrophus)
Derived from the reference map by orthology, which does not show that the pathway is active here.
Only part of this genome's gene assignments is listed here.
Class: Metabolism > Amino acid metabolism

Reactions:
(2S,4S)-4-Hydroxy-2,3,4,5-tetrahydrodipicolinate => 2,3,4,5-Tetrahydrodipicolinate. 2,3,4,5-Tetrahydrodipicolinate + NAD+ + H2O <=> (2S,4S)-4-Hydroxy-2,3,4,5-tetrahydrodipicolinate + NADH + H+ (R04198, EC 1.17.1.8). Catalysed by 4-hydroxy-tetrahydrodipicolinate reductase: dapB (ACJ77P_06135).
(2S,4S)-4-Hydroxy-2,3,4,5-tetrahydrodipicolinate => 2,3,4,5-Tetrahydrodipicolinate. 2,3,4,5-Tetrahydrodipicolinate + NADP+ + H2O <=> (2S,4S)-4-Hydroxy-2,3,4,5-tetrahydrodipicolinate + NADPH + H+ (R04199, EC 1.17.1.8). Catalysed by 4-hydroxy-tetrahydrodipicolinate reductase: dapB.
LL-2,6-Diaminoheptanedioate <=> meso-2,6-Diaminoheptanedioate (R02735, EC 5.1.1.7). Catalysed by diaminopimelate epimerase: dapF (ACJ77P_00395), dapF (ACJ77P_10580).
UDP-N-acetylmuramoyl-L-alanyl-gamma-D-glutamyl-meso-2,6-diaminopimelate => UDP-N-acetylmuramoyl-L-alanyl-D-glutamyl-6-carboxy-L-lysyl-D-alanyl-D-alanine. ATP + UDP-N-acetylmuramoyl-L-alanyl-gamma-D-glutamyl-meso-2,6-diaminopimelate + D-Alanyl-D-alanine <=> ADP + Orthophosphate + UDP-N-acetylmuramoyl-L-alanyl-D-glutamyl-6-carboxy-L-lysyl-D-alanyl-D-alanine (R04617, EC 6.3.2.10). Catalysed by UDP-N-acetylmuramoyl-tripeptide--D-alanyl-D-alanine ligase: murF (ACJ77P_03150).

Modules complete in this genome:
Lysine biosynthesis, DAP aminotransferase pathway, aspartate => lysine (M00527)
